# Phytohormone action > abscisic acid > perception and signalling > receptor activities > plasma membrane-localized receptor (GTG)

Organism: Coffea canephora
Source: MapMan bin assignment (PLAZA 5.0)

Genes assigned to this bin (2):
- Cc02_g00100
- Cc02_g00110

Identifier: 11.1.2.1.4
Parent bin: Phytohormone action > abscisic acid > perception and signalling > receptor activities
